Sec pathway in Alloacidobacterium dinghuense 4Y35

Genome GCF_014274465.1 (Acidobacteriota); 7 of 9 orthologous groups present.

- SecA, Preprotein translocase subunit SecA (COG0653): H7849_RS11080 (WP_186746512.1, 995 aa)
- SecE, Preprotein translocase subunit SecE (COG0690): H7849_RS22595 (WP_186742729.1, 89 aa)
- SecG, Protein translocase subunit SecG (COG1314): H7849_RS11685 (WP_186746698.1, 97 aa)
- SecY, Preprotein translocase subunit SecY (COG0201): H7849_RS17785 (WP_186741199.1, 465 aa)
- Srp, Signal recognition particle GTPase Srp/Ffh (COG0541): H7849_RS16970 (WP_186740923.1, 457 aa)
- FtsY, Signal recognition particle GTPase FtsY (COG0552): H7849_RS00805 (WP_186743552.1, 318 aa)
- YidC, Membrane protein insertase Oxa1/YidC/SpoIIIJ (COG0706): H7849_RS21390 (WP_186742365.1, 583 aa)
Not found in this genome: SecB (COG1952), Oxa1 (COG1422)
